Organism: Physcomitrium patens
Source: MapMan bin assignment (PLAZA 5.0)

Genes assigned to this bin (2):
- LOC112295591 (ATP phosphoribosyltransferase 1, chloroplastic)
- Pp3c22_160

MapMan bin: Amino acid metabolism > biosynthesis > glutamate family > histidine > ATP phosphoribosyl transferase
Identifier: 4.1.1.2.2
Parent bin: Amino acid metabolism > biosynthesis > glutamate family > histidine
